Organism: Zea mays
Source: MapMan bin assignment (PLAZA 5.0)

Genes assigned to this bin (5):
LOC103655412, Zm00001eb002050, LOC100193617, Zm00001eb284800, LOC103645999

MapMan bin: Protein translocation > nucleus > nucleocytoplasmic transport > cargo receptor activities > import karyopherin (SAD2/EMA1)
Identifier: 23.5.1.2.8
Parent bin: Protein translocation > nucleus > nucleocytoplasmic transport > cargo receptor activities
